Pathway: Carbon fixation in photosynthetic organisms - Paenibacillus chitinolyticus
KEGG pathway pchi00710
Organism: Paenibacillus chitinolyticus (Prokaryotes > Bacteria > Bacilli > Paenibacillus)
The steps and any description are KEGG's general ones. This genome's genes are matched to them by orthology.
Class: Metabolism > Energy metabolism

CAM (Crassulacean acid metabolism), dark (module M00168, complete in this genome):
(1) Phosphoenolpyruvate + CO2 => Oxaloacetate. Orthophosphate + Oxaloacetate <=> H2O + Phosphoenolpyruvate + CO2 (R00345, EC 4.1.1.31). Catalysed by phosphoenolpyruvate carboxylase: PC41400_28855.
(2) Oxaloacetate => (S)-Malate. (S)-Malate + NAD+ <=> Oxaloacetate + NADH + H+ (R00342, EC 1.1.1.37). Catalysed by malate dehydrogenase: mdh (PC41400_08730).

Reductive pentose phosphate cycle (Calvin cycle) (module M00165, partly present):
(1) CO2 + D-Ribulose 1,5-bisphosphate => 3-Phospho-D-glycerate. Reaction R00024. No gene is listed for this step.
(2) 3-Phospho-D-glycerate => 3-Phospho-D-glyceroyl phosphate. ATP + 3-Phospho-D-glycerate <=> ADP + 3-Phospho-D-glyceroyl phosphate (R01512, EC 2.7.2.3). Catalysed by phosphoglycerate kinase: pgk (PC41400_03545).
(3) 3-Phospho-D-glyceroyl phosphate => D-Glyceraldehyde 3-phosphate. D-Glyceraldehyde 3-phosphate + Orthophosphate + NAD+ <=> 3-Phospho-D-glyceroyl phosphate + NADH + H+ (R01061, EC 1.2.1.12, 1.2.1.59). Catalysed by glyceraldehyde 3-phosphate dehydrogenase (phosphorylating): gap (PC41400_03540); glyceraldehyde-3-phosphate dehydrogenase (NAD(P)+) (phosphorylating): gap (PC41400_08900). Alternatively: D-Glyceraldehyde 3-phosphate + Orthophosphate + NADP+ <=> 3-Phospho-D-glyceroyl phosphate + NADPH + H+ (R01063, EC 1.2.1.59). Catalysed by glyceraldehyde-3-phosphate dehydrogenase (NAD(P)+) (phosphorylating): gap.
(4) D-Glyceraldehyde 3-phosphate <=> Glycerone phosphate (R01015, EC 5.3.1.1). Catalysed by triosephosphate isomerase (TIM): PC41400_03550.
(5) D-Glyceraldehyde 3-phosphate + Glycerone phosphate => D-Fructose 1,6-bisphosphate. D-Fructose 1,6-bisphosphate <=> Glycerone phosphate + D-Glyceraldehyde 3-phosphate (R01068, EC 4.1.2.13). Catalysed by fructose-bisphosphate aldolase, class II: fba (PC41400_29410); fructose-bisphosphate aldolase, class I: PC41400_02295.
(6) D-Fructose 1,6-bisphosphate => D-Fructose 6-phosphate. D-Fructose 1,6-bisphosphate + H2O <=> D-Fructose 6-phosphate + Orthophosphate (R00762, EC 3.1.3.11). Catalysed by fructose-1,6-bisphosphatase II: glpX (PC41400_24945); fructose-1,6-bisphosphatase III: PC41400_17360.
(7) D-Fructose 6-phosphate + D-Glyceraldehyde 3-phosphate <=> D-Erythrose 4-phosphate + D-Xylulose 5-phosphate (R01067, EC 2.2.1.1). Catalysed by transketolase: tkt (PC41400_05630).
(8) D-Erythrose 4-phosphate + Glycerone phosphate => Sedoheptulose 1,7-bisphosphate. Sedoheptulose 1,7-bisphosphate <=> Glycerone phosphate + D-Erythrose 4-phosphate (R01829, EC 4.1.2.13). Catalysed by fructose-bisphosphate aldolase, class II: fba; fructose-bisphosphate aldolase, class I: PC41400_02295.
(9) From the product of step 7: D-Erythrose 4-phosphate + D-Fructose 6-phosphate => Sedoheptulose 7-phosphate + D-Glyceraldehyde 3-phosphate. Sedoheptulose 7-phosphate + D-Glyceraldehyde 3-phosphate <=> D-Erythrose 4-phosphate + D-Fructose 6-phosphate (R08575, EC 2.2.1.2). Catalysed by transaldolase: fsa (PC41400_10045).
(10) From the product of step 8: Sedoheptulose 1,7-bisphosphate => Sedoheptulose 7-phosphate. Reaction R01845. No gene is listed for this step.
(11) Sedoheptulose 7-phosphate + D-Glyceraldehyde 3-phosphate <=> D-Ribose 5-phosphate + D-Xylulose 5-phosphate (R01641, EC 2.2.1.1). Catalysed by transketolase: tkt.
(12) D-Ribose 5-phosphate <=> D-Ribulose 5-phosphate (R01056, EC 5.3.1.6). Catalysed by ribose 5-phosphate isomerase B: rpiB (PC41400_02370).
(13) From the product of step 11: D-Xylulose 5-phosphate => D-Ribulose 5-phosphate. D-Ribulose 5-phosphate <=> D-Xylulose 5-phosphate (R01529, EC 5.1.3.1). Catalysed by ribulose-phosphate 3-epimerase: PC41400_22075.
(14) D-Ribulose 5-phosphate => D-Ribulose 1,5-bisphosphate. Reaction R01523. No gene is listed for this step.

Further reactions:
- Pyruvate => Phosphoenolpyruvate. ATP + Pyruvate + Orthophosphate <=> AMP + Phosphoenolpyruvate + Diphosphate (R00206, EC 2.7.9.1). Catalysed by pyruvate, orthophosphate dikinase: PC41400_24935.

Modules complete in this genome:
- CAM (Crassulacean acid metabolism), dark (M00168)
